Lipid metabolism > phytosterol biosynthesis > phytosterol homeostasis > regulatory protein (HISE1)
Saccharum spontaneum, MapMan bin assignment (PLAZA 5.0)

Identifier: 5.5.5.1
Parent bin: Lipid metabolism > phytosterol biosynthesis > phytosterol homeostasis

Genes assigned to this bin (6):
- Sspon.01G0024660-1A
- Sspon.01G0024660-1P
- Sspon.01G0024660-2B
- Sspon.01G0024660-3C
- Sspon.01G0024680-1A
- Sspon.01G0060950-1D
